Organism: Serratia odorifera DSM 4582. Proteins placed by automatic annotation (unreviewed entries).

Member: UDP-N-acetylglucosamine diphosphorylase (EC 2.7.7.23); glucosamine-1-phosphate N-acetyltransferase (EC 2.3.1.157). Genes: glmU (HMPREF0758_1336, D4DZI6)
  N-acetyl-alpha-D-glucosamine 1-phosphate + UTP + H(+) = UDP-N-acetyl-alpha-D-glucosamine + diphosphate [RHEA:13509]
  alpha-D-glucosamine 1-phosphate + acetyl-CoA = N-acetyl-alpha-D-glucosamine 1-phosphate + CoA + H(+) [RHEA:13725]

Pathway: LPS lipid A biosynthesis (bacterial outer membrane biogenesis) in Serratia odorifera DSM 4582.
